A KEGG organism pathway
Organism: Streptomyces moderatus (Prokaryotes > Bacteria > Actinomycetota > Streptomyces)
Derived from the reference map by orthology, which does not show that the pathway is active here.
Only part of this genome's gene assignments is listed here.

Genes:
- mmuM (POD33_24410): homocysteine S-methyltransferase [K00547; EC 2.1.1.10]
- metH (POD33_27215): 5-methyltetrahydrofolate--homocysteine methyltransferase [K00548; EC 2.1.1.13]
- POD33_17400: glycine hydroxymethyltransferase [K00600; EC 2.1.2.1]
- POD33_20085: serine hydroxymethyltransferase [K00600; EC 2.1.2.1]
- POD33_20660: serine hydroxymethyltransferase [K00600; EC 2.1.2.1]

The pathway described above: Folate transport and metabolism - Streptomyces moderatus
KEGG pathway smod04981
Class: Organismal Systems > Digestive system
